One subsystem of AGORA2 Parvimonas micra ATCC 33270, a genome-scale metabolic model of Parvimonas micra ATCC 33270, version 2.01: 21 reactions and 14 genes.
Reactions are grouped by the subsystem they have in other AGORA2 strains.

1. aspartate carbamoyltransferase, EC 2.1.3.2
   L-aspartate + Carbamoyl phosphate → N-Carbamoyl-L-aspartate + proton + hydrogenphosphate  (cytoplasm)
   Genes: 411465.1.612_5.peg
   Rhea 20016; KEGG R01397; MetaNetX MNXR96080

2. Dihydroorotase, EC 3.5.2.3
   (S)-dihydroorotate + Water ⇌ N-Carbamoyl-L-aspartate + proton  (cytoplasm)
   Genes: 411465.1.614_6.peg
   Rhea 24299; KEGG R01993; MetaNetX MNXR97428

3. CTP Synthase (Glutamine), EC 6.3.4.2
   ATP + L-glutamine + Water + UTP → ADP + CTP + L-glutamate + 2 proton + hydrogenphosphate  (cytoplasm)
   Genes: 411465.1.1180_19.peg
   Rhea 26429; KEGG R00573; MetaNetX MNXR96945

4. (S)-Dihydroorotateoxygen oxidoreductase, EC 1.3.3.1
   (S)-dihydroorotate + O2 → Hydrogen peroxide + Orotate  (cytoplasm)
   Genes: 411465.1.peg.616 and 411465.1.peg.617
   MetaNetX MNXR1569

5. Orotidine-5-phosphate pyrophosphate phosphoribosyltransferase, EC 2.4.2.10
   Orotate + 5-Phospho-alpha-D-ribose 1-diphosphate → Orotidine 5-phosphate + Diphosphate  (cytoplasm)
   Genes: 411465.1.618_13.peg
   MetaNetX MNXR69599

6. Orotidine-5-Phosphate Decarboxylase, EC 4.1.1.23
   proton + Orotidine 5-phosphate → Carbon dioxide + UMP  (cytoplasm)
   Genes: 411465.1.615_14.peg
   Rhea 11599; KEGG R00965; MetaNetX MNXR102190

7. Uridine Kinase (ATP:Uridine), EC 2.7.1.213, 2.7.1.48
   ATP + Uridine → ADP + proton + UMP  (cytoplasm)
   Genes: 411465.1.peg.83
   KEGG R00964; MetaNetX MNXR105162

8. cytidine kinase (dCTP:Cytidine), EC 2.7.1.48
   Cytidine + dCTP → CMP + dCDP + proton  (cytoplasm)
   Genes: 411465.1.peg.83
   MetaNetX MNXR73903

9. cytidine kinase (dUTP:Cytidine), EC 2.7.1.48
   Cytidine + dUTP → CMP + dUDP + proton  (cytoplasm)
   Genes: 411465.1.peg.83
   MetaNetX MNXR73904

10. cytidine kinase (dATP:Cytidine), EC 2.7.1.48
   Cytidine + dATP → CMP + dADP + proton  (cytoplasm)
   Genes: 411465.1.peg.83
   MetaNetX MNXR59265

11. cytidine kinase (dGTP:Cytidine), EC 2.7.1.48
   Cytidine + dGTP → CMP + dGDP + proton  (cytoplasm)
   Genes: 411465.1.peg.83
   MetaNetX MNXR73843

12. cytidine kinase (dTTP:Cytidine), EC 2.7.1.48
   Cytidine + dTTP → CMP + dTDP + proton  (cytoplasm)
   Genes: 411465.1.peg.83
   MetaNetX MNXR73844

13. uridine kinase (GTP:Uridine), EC 2.7.1.48
   GTP + Uridine → GDP + proton + UMP  (cytoplasm)
   Genes: 411465.1.peg.83
   KEGG R00968; MetaNetX MNXR105163

14. uridine kinase (ITP:Uridine), EC 2.7.1.48
   ITP(3-) + Uridine → proton + IDP(3-) + UMP  (cytoplasm)
   Genes: 411465.1.peg.83
   KEGG R00970; MetaNetX MNXR105164

15. uridine kinase (UTP:Uridine), EC 2.7.1.48
   Uridine + UTP → proton + UDP + UMP  (cytoplasm)
   Genes: 411465.1.peg.83
   MetaNetX MNXR73712

16. uridine kinase (dCTP:Uridine), EC 2.7.1.48
   dCTP + Uridine → dCDP + proton + UMP  (cytoplasm)
   Genes: 411465.1.peg.83
   MetaNetX MNXR73895

17. uridine kinase (dUTP:Uridine), EC 2.7.1.48
   dUTP + Uridine → dUDP + proton + UMP  (cytoplasm)
   Genes: 411465.1.peg.83
   MetaNetX MNXR73896

18. uridine kinase (dATP:Uridine), EC 2.7.1.48
   dATP + Uridine → dADP + proton + UMP  (cytoplasm)
   Genes: 411465.1.peg.83
   MetaNetX MNXR59266

19. uridine kinase (dGTP:Uridine), EC 2.7.1.48
   dGTP + Uridine → dGDP + proton + UMP  (cytoplasm)
   Genes: 411465.1.peg.83
   MetaNetX MNXR73814

20. uridine kinase (dTTP:Uridine), EC 2.7.1.48
   dTTP + Uridine → dTDP + proton + UMP  (cytoplasm)
   Genes: 411465.1.peg.83
   MetaNetX MNXR73845

21. yUMP synthetase, EC 4.2.1.70
   alpha-D-Ribose 5-phosphate + uracil ⇌ Water + Pseudouridine 5-phosphate  (cytoplasm)
   Genes: (411465.1.peg.1004 and 411465.1.peg.101 and 411465.1.peg.1562 and 411465.1.peg.856) or (411465.1.peg.1387 and 411465.1.peg.900)
   MetaNetX MNXR70083

Subsystem: Pyrimidine synthesis